Organism: Escherichia coli Nissle 1917
Source: ECOL316435-WGSCyc 22.0 (computationally predicted pathway/genome database)

Steps:
1. a [lipoyl-carrier protein]-N6-lipoyl-L-lysine + H2O => a [lipoyl-carrier protein] + (R)-lipoate (EC 3.5.1)
   no enzyme is linked to this step in the database
2. H+ + (R)-lipoate + ATP => lipoyl-adenylate + diphosphate (EC 2.7.7.63)
   enzyme: Lipoate-protein ligase A, encoded by GNBM-3168, GNBM-3169
3. lipoyl-adenylate + Apo-GcvH => a [glycine-cleavage complex H protein] N6-lipoyl-L-lysine + AMP (EC 2.7.7.63)
   enzyme: Lipoate-protein ligase A, encoded by GNBM-3169, GNBM-3168
4. a [glycine-cleavage complex H protein] N6-lipoyl-L-lysine + a [lipoyl-carrier protein] => a [lipoyl-carrier protein]-N6-lipoyl-L-lysine + [glycine cleavage system lipoyl-carrier protein]-L-lysine (EC 2.3.1.200)
   no enzyme is linked to this step in the database

Genes (2): GNBM-3168, GNBM-3169

This is the pathway lipoate salvage II

Identifier: PWY-6984
Pathway class: Lipoate Biosynthesis
Evidence: computational
